Organism: Glycine max
Source: MapMan bin assignment (PLAZA 5.0)

Genes assigned to this bin (3):
- LOC100785015 (histone-lysine N-methyltransferase family member SUVH9)
- LOC100795514 (histone-lysine N-methyltransferase family member SUVH9)
- LOC100804592 (histone-lysine N-methyltransferase family member SUVH9)

MapMan bin: Chromatin organisation > DNA methylation > RNA-directed DNA methylation (RdDM) pathway > methyl-DNA-binding factor (SUVH2/9)
Identifier: 12.5.1.1
Parent bin: Chromatin organisation > DNA methylation > RNA-directed DNA methylation (RdDM) pathway
